Pathway: Other types of O-glycan biosynthesis - Micromonospora tulbaghiae
KEGG pathway mtua00514
Organism: Micromonospora tulbaghiae (Prokaryotes > Bacteria > Actinomycetota > Micromonospora)
The steps and any description are KEGG's general ones. This genome's genes are matched to them by orthology.
Class: Metabolism > Glycan biosynthesis and metabolism

O-linked glycosylation is the attachment of monosaccharides to the hydroxyl groups of amino acids, mostly serine and threonine, and is found in eukaryotes, archaea and bacteria. O-glycans exhibit diverse types of modifications where the innermost monosaccharide is N-acetylgalactosamine (map00512), mannose in mammals (map00515), and others (this map) including N-acetylglucosamine, fucose, glucose, galactose, mannose in yeast and arabinose in plants.

Reactions
Dolichyl phosphate D-mannose + [Protein]-L-serine <=> Dolichyl phosphate + G13027 (R07620, EC 2.4.1.109). Catalysed by dolichyl-phosphate-mannose-protein mannosyltransferase: CSH63_20815.
